Organism: Homo sapiens

Components:
PARN (Poly(A)-specific ribonuclease PARN, UniProt O95453)
NOP14 (Nucleolar protein 14, UniProt P78316)
BYSL (Bystin, UniProt Q13895)

hu.MAP: huMAP3_02742.1
Evidence: machine learning method evidence used in automatic assertion (ECO:0008004)

Complex: Predicted complex BYSL-NOP14-PARN
Complex Portal accession: CPX-22185